Glyoxylate and dicarboxylate metabolism in unclassified Lachnospiraceae (metagenomic species pangenome msp_1991)
Subsystem of Gut microbiome atlas model msp_1991, a genome-scale metabolic model of unclassified Lachnospiraceae (metagenomic species pangenome msp_1991). It holds 9 reactions.
The model file names no subsystems; reactions are grouped by the subsystem or pathway that their identifiers have in BiGG, VMH, KEGG or MetaCyc, so a group may be only a fragment of its pathway.

1. 2-Phosphoglycolate phosphohydrolase (rxn00980), EC 3.1.3.18
   H2O + 2-Phosphoglycolate => Phosphate + H+ + Glycolate  (cytosol)

2. (S)-2-Hydroxy-acid:oxygen 2-oxidoreductase (rxn00333), EC 1.1.3.15
   O2 + Glycolate => H2O2 + Glyoxalate  (cytosol)

3. Glycolate:NADP+ oxidoreductase (rxn00324), EC 1.1.1.79, 1.1.1.26
   NADPH + Glyoxalate + H+ => NADP + Glycolate  (cytosol)

4. Glycolate:NAD+ oxidoreductase (rxn00512), EC 1.1.1.26, 1.1.1.29
   NADH + Glyoxalate + H+ => NAD + Glycolate  (cytosol)

5. (R)-Glycerate:NAD+ oxidoreductase (rxn01280), EC 1.1.1.60
   NADH + H+ + Tartronate semialdehyde => NAD + Glycerate  (cytosol)

6. (R)-Glycerate:NADP+ oxidoreductase (rxn01281), EC 1.1.1.60
   NADPH + H+ + Tartronate semialdehyde => NADP + Glycerate  (cytosol)

7. Glycol:NAD+ oxidoreductase (rxn01305), EC 1.1.1.77
   NAD + 1,2-Ethanediol <=> NADH + H+ + Glycolaldehyde  (cytosol)

8. glycolaldehyde:NAD+ oxidoreductase (rxn00979), EC 1.2.1.21
   H2O + NAD + Glycolaldehyde => NADH + 2 H+ + Glycolate  (cytosol)

9. L-Glutamate:ferredoxin oxidoreductase (transaminating) (rxn12822), EC 1.4.7.1
   2-Oxoglutarate + L-Glutamine + 2 H+ + 2 Reducedferredoxin => 2 L-Glutamate + 2 Oxidizedferredoxin  (cytosol)